A KEGG organism pathway
Organism: Denitrovibrio acetiphilus (Prokaryotes > Bacteria > Deferribacterota > Denitrovibrio)
Derived from the reference map by orthology, which does not show that the pathway is active here.

[Interactions and regulation (reference wiring, genes placed by orthology)]
- Dacet_1319 [ptsI] activates Dacet_1318 [ptsH] by phosphorylation.
- Dacet_1318 [ptsH] activates the complex of Dacet_1317 [manZ] + Dacet_1314 [manXa] and the complex of Dacet_1316 [gfrC] + Dacet_1315 [gfrB] by phosphorylation.
- The complex of Dacet_1317 [manZ] + Dacet_1314 [manXa] is linked to D-Mannose 6-phosphate (relation type not given).
- The complex of Dacet_1316 [gfrC] + Dacet_1315 [gfrB] is linked to Fructoselysine 6-phosphate/Glucoselysine-6-phosphate (relation type not given).
- D-Mannose is linked to the complex of Dacet_1317 [manZ] + Dacet_1314 [manXa] (relation type not given).
- Fructoselysine/Glucoselysine is linked to the complex of Dacet_1316 [gfrC] + Dacet_1315 [gfrB] (relation type not given).
- Nitrogen is linked to Dacet_1311 [ptsN]/Dacet_2355 [ptsN] (relation type not given).

[Genes]
- Dacet_1319: phosphoenolpyruvate-protein phosphotransferase [K08483; EC 2.7.3.9]
- Dacet_1318: Phosphotransferase system, phosphocarrier protein HPr [K02784]
- Dacet_1314: PTS system fructose subfamily IIA component [K02793; EC 2.7.1.191]
- Dacet_1317: PTS system mannose/fructose/sorbose family IID component [K02796]
- Dacet_1315: PTS system sorbose subfamily IIB component [K19507; EC 2.7.1.-]
- Dacet_1316: hypothetical protein [K19508]
- Dacet_1401: PTSINtr with GAF domain, PtsP [K08484; EC 2.7.3.9]
- Dacet_1311: putative PTS IIA-like nitrogen-regulatory protein PtsN [K02806; EC 2.7.1.-]
- Dacet_2355: putative PTS IIA-like nitrogen-regulatory protein PtsN [K02806; EC 2.7.1.-]

The pathway described above: Phosphotransferase system (PTS) - Denitrovibrio acetiphilus
KEGG pathway dap02060
Class: Environmental Information Processing > Membrane transport
